EIF5A hypusination in Lachnellula occidentalis

Class: Protein modification. Proteins placed by automatic annotation (unreviewed entries).

Member: deoxyhypusine monooxygenase (EC 1.14.99.29). Genes: lia1 (LOCC1_G003758, A0A8H8S4H5)
  [eIF5A protein]-deoxyhypusine + AH2 + O2 = [eIF5A protein]-hypusine + A + H2O [RHEA:14101]
